One subsystem of EMBL GEMs Pseudomonas borbori DSM 17834, a genome-scale metabolic model of Pseudomonas borbori DSM 17834: 15 reactions and 19 genes.
The model file names no subsystems; reactions are grouped by the subsystem or pathway that their identifiers have in BiGG, VMH, KEGG or MetaCyc, so a group may be only a fragment of its pathway.

1. Homoserine O trans acetylase, EC 2.3.1.31
   Acetyl-CoA + L-Homoserine ⇌ Coenzyme A + O Acetyl L homoserine  (cytosol)
   Genes: WP_090505743.1 or (WP_090497997.1 and WP_090497999.1)

2. O acetylhomoserine  thiol  lyase, EC 2.5.1.49
   Hydrogen sulfide + O Acetyl L homoserine → Acetate + H+ + L-Homocysteine  (cytosol)
   Genes: WP_090501050.1

3. Adenosylhomocysteinase, EC 3.3.1.1
   S-Adenosyl-L-homocysteine + H2O ⇌ Adenosine + L-Homocysteine  (cytosol)
   Genes: WP_090498057.1

4. Cystathionine beta synthase, EC 4.2.1.22
   L-Homocysteine + L-Serine → L-Cystathionine + H2O  (cytosol)
   Genes: WP_090500702.1

5. Cystathionine g lyase, EC 4.4.1.1
   L-Cystathionine + H2O → 2-Oxobutanoate + L-Cysteine + Ammonium  (cytosol)
   Genes: WP_090500553.1

6. Methionine synthase, EC 2.1.1.13
   5-Methyltetrahydrofolate + L-Homocysteine → H+ + L-Methionine + 5,6,7,8-Tetrahydrofolate  (cytosol)
   Genes: WP_090498551.1 or WP_090500720.1 or WP_090504525.1 or WP_090504540.1

7. Methionine adenosyltransferase, EC 2.5.1.6
   ATP + H2O + L-Methionine → S-Adenosyl-L-methionine + Phosphate + Diphosphate  (cytosol)
   Genes: WP_090501989.1

8. Cytosine 5 methyltransferase, EC 2.1.1.37
   S-Adenosyl-L-methionine + Cytosine ⇌ S-Adenosyl-L-homocysteine + H+ + 5-Methylcytosine  (cytosol)

9. S-adenosylhomocysteine nucleosidase, EC 3.2.2.9
   S-Adenosyl-L-homocysteine + H2O → Adenine + S-Ribosyl-L-homocysteine  (cytosol)
   Genes: WP_090506052.1

10. Methionine g lyase, EC 4.4.1.11
   H2O + L-Methionine → 2-Oxobutanoate + Ammonium + Methanethiol  (cytosol)
   Genes: WP_090500413.1

11. Methionine oxidation (spontaneous)
   Hydrogen peroxide + L-Methionine → H2O + L-Methionine Sulfoxide  (cytosol)
   Genes: none (spontaneous)

12. L-methionine-S-oxide reductase, EC 1.8.4.14
   L-Methionine Sulfoxide + Reduced thioredoxin → H2O + L-Methionine + Oxidized thioredoxin  (cytosol)
   Genes: WP_090497810.1 or (WP_090498862.1 and WP_090501030.1) or (WP_090500034.1 and WP_090501030.1)

13. Methionine oxidation 2 (spontaneous)
   Hydrogen peroxide + L-Methionine → H2O + L-methionine-R-sulfoxide  (cytosol)
   Genes: none (spontaneous)

14. L-methionine-R-sulfoxide reductase, EC 1.8.4.14
   L-methionine-R-sulfoxide + Reduced thioredoxin → H2O + L-Methionine + Oxidized thioredoxin  (cytosol)
   Genes: WP_090497199.1 or WP_090497810.1 or (WP_090497199.1 and WP_090498862.1) or (WP_090497199.1 and WP_090500034.1)

15. METS, EC 2.1.1.13
   5-Methyltetrahydrofolate + L-Homocysteine → L-Methionine + 5,6,7,8-Tetrahydrofolate  (cytosol)
   Genes: WP_090498551.1

Genes: WP_090498057.1, WP_090506052.1, WP_090501050.1, WP_090500553.1, WP_090500702.1, WP_090505743.1, WP_090497997.1, WP_090497999.1, WP_090501989.1, WP_090500413.1, WP_090498551.1, WP_090500720.1, WP_090504525.1, WP_090504540.1, WP_090497810.1, WP_090498862.1, WP_090501030.1, WP_090500034.1, WP_090497199.1

Subsystem: Methionine Metabolism